L-histidine biosynthesis in Halapricum desulfuricans

Class: Amino-acid biosynthesis. Proteins placed by automatic annotation (unreviewed entries).

Sub-pathway: L-histidine from 5-phospho-alpha-D-ribose 1-diphosphate
Step 1 of 9: ATP phosphoribosyltransferase (EC 2.4.2.17). Genes: hisG (HSR122_2125, A0A897NF00), hisG (HSEST_1196, A0A897NVJ8)
  1-(5-phospho-beta-D-ribosyl)-ATP + diphosphate = 5-phospho-alpha-D-ribose 1-diphosphate + ATP [RHEA:18473]
Step 2 of 9: phosphoribosyl-ATP diphosphatase (EC 3.6.1.31). Genes: hisI (HSR122_2817, A0A897N731), hisI2 (HSEST_2452, A0A897NSX9)
  1-(5-phospho-beta-D-ribosyl)-ATP + H2O = 1-(5-phospho-beta-D-ribosyl)-5'-AMP + diphosphate + H(+) [RHEA:22828]
Step 3 of 9: phosphoribosyl-AMP cyclohydrolase (EC 3.5.4.19). Genes: hisI2 (HSR122_2996, A0A897NG01), hisI (HSEST_0443, A0A897NMJ9)
  1-(5-phospho-beta-D-ribosyl)-5'-AMP + H2O = 1-(5-phospho-beta-D-ribosyl)-5-[(5-phospho-beta-D-ribosylamino)methylideneamino]imidazole-4-carboxamide [RHEA:20049]
Step 4 of 9: 1-(5-phosphoribosyl)-5-[(5-phosphoribosylamino)methylideneamino]imidazole-4-carboxamide isomerase (EC 5.3.1.16). Genes: hisA (HSR122_2704, A0A897NC95), hisA (HSEST_1099, A0A897NPC6)
  1-(5-phospho-beta-D-ribosyl)-5-[(5-phospho-beta-D-ribosylamino)methylideneamino]imidazole-4-carboxamide = 5-[(5-phospho-1-deoxy-D-ribulos-1-ylimino)methylamino]-1-(5-phospho-beta-D-ribosyl)imidazole-4-carboxamide [RHEA:15469]
Step 5 of 9: imidazole glycerol-phosphate synthase (EC 4.3.2.10). Genes: hisF (HSR122_2356, A0A897NFE3), hisF (HSEST_2330, A0A897NSL9)
  5-[(5-phospho-1-deoxy-D-ribulos-1-ylimino)methylamino]-1-(5-phospho-beta-D-ribosyl)imidazole-4-carboxamide + L-glutamine = D-erythro-1-(imidazol-4-yl)glycerol 3-phosphate + 5-amino-1-(5-phospho-beta-D-ribosyl)imidazole-4-carboxamide + L-glutamate + H(+) [RHEA:24793]
Step 5 of 9: imidazole glycerol-phosphate synthase (EC 4.3.2.10); glutaminase (EC 3.5.1.2). Genes: hisH (HSR122_2894, A0A897NCX3), hisH (HSEST_2701, A0A897NNV6)
  5-[(5-phospho-1-deoxy-D-ribulos-1-ylimino)methylamino]-1-(5-phospho-beta-D-ribosyl)imidazole-4-carboxamide + L-glutamine = D-erythro-1-(imidazol-4-yl)glycerol 3-phosphate + 5-amino-1-(5-phospho-beta-D-ribosyl)imidazole-4-carboxamide + L-glutamate + H(+) [RHEA:24793]
  L-glutamine + H2O = L-glutamate + NH4(+) [RHEA:15889]
Step 6 of 9: imidazoleglycerol-phosphate dehydratase (EC 4.2.1.19). Genes: hisB (HSR122_2709, A0A897NGI7), hisB (HSEST_1791, A0A897NR82)
  D-erythro-1-(imidazol-4-yl)glycerol 3-phosphate = 3-(imidazol-4-yl)-2-oxopropyl phosphate + H2O [RHEA:11040]
Step 7 of 9: histidinol-phosphate transaminase (EC 2.6.1.9). Genes: hisC (HSR122_0815, A0A897NB54), hisC (HSEST_0926, A0A897NWG8)
  L-histidinol phosphate + 2-oxoglutarate = 3-(imidazol-4-yl)-2-oxopropyl phosphate + L-glutamate [RHEA:23744]
Step 8 of 9: histidinol-phosphatase (EC 3.1.3.15). Genes: pOL4 (HSEST_1423, A0A897NQ89)
  L-histidinol phosphate + H2O = L-histidinol + phosphate [RHEA:14465]
Step 9 of 9: histidinol dehydrogenase (EC 1.1.1.23). Genes: hisD (HSR122_1681, A0A897NPT5), hisD (HSEST_1482, A0A897NRZ8)
  L-histidinol + 2 NAD(+) + H2O = L-histidine + 2 NADH + 3 H(+) [RHEA:20641]
